Trehalose biosynthesis in Streptosporangium saharense

Class: Glycan biosynthesis. Proteins placed by automatic annotation (unreviewed entries).

Member: trehalose-phosphatase (EC 3.1.3.12). Genes: FHS44_004719 (A0A7W7QQ85)
  alpha,alpha-trehalose 6-phosphate + H2O = alpha,alpha-trehalose + phosphate [RHEA:23420]
Other members. Genes: FHS44_001545 (A0A7W7VLD2)
